DNA damage response > homologous recombination repair (HR) > Smc5-Smc6 complex > NSE1-NSE3-NSE4 subcomplex > ubiquitin ligase component NSE1
Zoysia japonica ssp. nagirizaki, MapMan bin assignment (PLAZA 5.0)

Identifier: 14.3.6.2.2
Parent bin: DNA damage response > homologous recombination repair (HR) > Smc5-Smc6 complex > NSE1-NSE3-NSE4 subcomplex

Genes assigned to this bin (1):
- Zjn_sc00031.1.g00660.1.sm.mk
